Pentose phosphate pathway in Kyrpidia tusciae DSM 2912

Genome GCF_000092905.1 (Bacilli); 4 of 8 orthologous groups present.

- Rpe, Ribulose-5-phosphate 3-epimerase (COG0036; EC 5.1.3.1): BTUS_RS07115 (WP_013075430.1, 221 aa)
- RpiB, Ribose 5-phosphate isomerase B (COG0698; EC 5.3.1.6): BTUS_RS14410 (WP_013076795.1, 154 aa), BTUS_RS16135 (WP_013077133.1, 162 aa)
- TktA, Transketolase (COG0021; EC 2.2.1.1): BTUS_RS13275 (WP_013076586.1, 674 aa), BTUS_RS14400 (WP_013076793.1, 674 aa)
- TalB, Transaldolase (COG0176; EC 2.2.1.2): BTUS_RS16250 (WP_013077155.1, 215 aa)
Not found in this genome: Zwf (COG0364), Pgl (COG0363), Gnd (COG0362), RpiA (COG0120)
